Pathway: Citrate cycle (TCA cycle) - Candidatus Riesia sp. GBBU
KEGG pathway rig00020
Organism: Candidatus Riesia sp. GBBU (Prokaryotes > Bacteria > Enterobacteria > Riesia)
Genes are placed on KEGG's reference pathway by orthology. The organism may not use every step.
Only part of this genome's gene assignments is listed here.
Class: Metabolism > Carbohydrate metabolism

[Reactions]
* Enzyme N6-(dihydrolipoyl)lysine <=> Enzyme N6-(lipoyl)lysine. Enzyme N6-(dihydrolipoyl)lysine + NAD+ <=> Enzyme N6-(lipoyl)lysine + NADH + H+ (R07618, EC 1.8.1.4). Catalysed by dihydrolipoyl dehydrogenase: AOQ88_00325.
* Pyruvate + Thiamin diphosphate => 2-(alpha-Hydroxyethyl)thiamine diphosphate. Pyruvate + Thiamin diphosphate <=> 2-(alpha-Hydroxyethyl)thiamine diphosphate + CO2 (R00014, EC 1.2.4.1). Catalysed by pyruvate dehydrogenase E1 component: aceE (AOQ88_00315).
* 2-(alpha-Hydroxyethyl)thiamine diphosphate + Enzyme N6-(lipoyl)lysine <=> [Dihydrolipoyllysine-residue acetyltransferase] S-acetyldihydrolipoyllysine + Thiamin diphosphate (R03270, EC 1.2.4.1). Catalysed by pyruvate dehydrogenase E1 component: aceE.
